One subsystem of EMBL GEMs Acinetobacter qingfengensis ANC 4671, a genome-scale metabolic model of Acinetobacter qingfengensis ANC 4671: 30 reactions and 48 genes.
The model file names no subsystems; reactions are grouped by the subsystem or pathway that their identifiers have in BiGG, VMH, KEGG or MetaCyc, so a group may be only a fragment of its pathway.

1. ATP synthase (four protons for one ATP) (periplasm), EC 3.6.3.14
   ADP [cytosol] + Phosphate [cytosol] + 4 H+ [periplasm] → ATP [cytosol] + 3 H+ [cytosol] + H2O [cytosol]
   Genes: WP_000424060.1 and WP_070069346.1 and WP_070069348.1 and WP_070069349.1 and WP_070069350.1 and WP_070069351.1 and WP_070069352.1 and WP_070069353.1

2. Calcium transport via ABC system, EC 3.6.3.8
   ATP [cytosol] + H2O [cytosol] + Calcium [extracellular space] → ADP [cytosol] + Calcium [cytosol] + H+ [cytosol] + Phosphate [cytosol]

3. Cytochrome oxidase bd (ubiquinol-8: 2 protons)
   2 H+ [cytosol] + 0.5 O2 [cytosol] + Ubiquinol-8 [cytosol] → H2O [cytosol] + Ubiquinone-8 [cytosol] + 2 H+ [extracellular space]
   Genes: WP_070069035.1 and WP_070069036.1

4. Cytochrome oxidase bd (ubiquinol-8: 2 protons) (periplasm)
   2 H+ [cytosol] + 0.5 O2 [cytosol] + Ubiquinol-8 [cytosol] → H2O [cytosol] + Ubiquinone-8 [cytosol] + 2 H+ [periplasm]
   Genes: (WP_070069035.1 and WP_070069036.1) or (WP_070070325.1 and WP_070070326.1)

5. Cytochrome oxidase bo3 (ubiquinol-8: 2.5 protons)
   2.5 H+ [cytosol] + 0.5 O2 [cytosol] + Ubiquinol-8 [cytosol] → H2O [cytosol] + Ubiquinone-8 [cytosol] + 2.5 H+ [extracellular space]
   Genes: WP_070069139.1 and WP_070069140.1 and WP_070069141.1 and WP_070069142.1

6. Cytochrome oxidase bo3 (ubiquinol-8: 4 protons) (periplasm)
   4 H+ [cytosol] + 0.5 O2 [cytosol] + Ubiquinol-8 [cytosol] → H2O [cytosol] + Ubiquinone-8 [cytosol] + 4 H+ [periplasm]
   Genes: WP_070069139.1 and WP_070069140.1 and WP_070069141.1 and WP_070069142.1

7. Glucose dehydrogenase (ubiquinone-8 as acceptor)
   Ubiquinone-8 [cytosol] + D-Glucose [extracellular space] + H2O [extracellular space] → Ubiquinol-8 [cytosol] + D-Gluconate [extracellular space] + H+ [extracellular space]
   Genes: WP_070068512.1

8. Glucose dehydrogenase (ubiquinone-8 as acceptor) (periplasm)
   Ubiquinone-8 [cytosol] + D-Glucose [periplasm] + H2O [periplasm] → Ubiquinol-8 [cytosol] + D-Gluconate [periplasm] + H+ [periplasm]
   Genes: WP_070068512.1 or WP_070070182.1

9. D-lactate dehydrogenase
   D-Lactate + Ubiquinone-8 → Pyruvate + Ubiquinol-8  (cytosol)
   Genes: WP_070070072.1

10. L-Lactate dehydrogenase (ubiquinone), EC 1.1.2.3
   L-Lactate + Ubiquinone-8 → Pyruvate + Ubiquinol-8  (cytosol)
   Genes: WP_070070073.1

11. NADH dehydrogenase (ubiquinone-8 & 3 protons) (periplasm), EC 1.6.5.3
   4 H+ [cytosol] + NADH [cytosol] + Ubiquinone-8 [cytosol] → NAD+ [cytosol] + Ubiquinol-8 [cytosol] + 3 H+ [periplasm]
   Genes: WP_070069207.1 and WP_070069208.1 and WP_070069209.1 and WP_070069210.1 and WP_070069211.1 and WP_070069212.1 and WP_070069213.1 and WP_070069214.1 and WP_070069215.1 and WP_070069216.1 and WP_070069217.1 and WP_070069218.1 and WP_070069219.1

12. NADH dehydrogenase (ubiquinone-8 )
   H+ + NADH + Ubiquinone-8 → NAD+ + Ubiquinol-8  (cytosol)
   Genes: WP_070068889.1

13. NADPH Quinone Reductase (Ubiquinone-8)
   H+ + NADPH + Ubiquinone-8 → NADP+ + Ubiquinol-8  (cytosol)
   Genes: WP_070070383.1

14. NAD transhydrogenase, EC 1.6.1.3
   NAD+ + NADPH → NADH + NADP+  (cytosol)
   Genes: WP_070068851.1 or (WP_070071021.1 and WP_070071023.1)

15. Nitrite Reductase (NADH), EC 1.7.1.4
   5 H+ + 3 NADH + Nitrite → 2 H2O + 3 NAD+ + Ammonium  (cytosol)

16. QRr
   H+ + NADPH + Ubiquinone → NADP+ + Ubiquinol  (cytosol)
   Genes: WP_070069499.1

17. Succinate dehydrogenase (irreversible)
   Ubiquinone-8 + Succinate → Fumarate + Ubiquinol-8  (cytosol)
   Genes: WP_070068743.1 and WP_070068744.1 and WP_070068771.1 and WP_070068772.1

18. NAD(P) transhydrogenase, EC 1.6.1.1
   NADH [cytosol] + NADP+ [cytosol] + 2 H+ [extracellular space] → 2 H+ [cytosol] + NAD+ [cytosol] + NADPH [cytosol]
   Genes: WP_070071021.1 and WP_070071023.1

19. NAD(P) transhydrogenase (periplasm), EC 1.6.1.1
   NADH [cytosol] + NADP+ [cytosol] + 2 H+ [periplasm] → 2 H+ [cytosol] + NAD+ [cytosol] + NADPH [cytosol]
   Genes: WP_070071021.1 and WP_070071023.1

20. Thioredoxin reductase (NADPH), EC 1.8.1.9
   H+ + NADPH + Oxidized thioredoxin → NADP+ + Reduced thioredoxin  (cytosol)
   Genes: WP_070068432.1 or WP_070069531.1 or WP_070070755.1 or (WP_070068349.1 and WP_070069531.1) or (WP_070068432.1 and WP_070069531.1)

21. Cytochrome oxidase bd (menaquinol-8: 2 protons) (periplasm)
   2 H+ [cytosol] + Menaquinol 8 [cytosol] + 0.5 O2 [cytosol] → H2O [cytosol] + Menaquinone 8 [cytosol] + 2 H+ [periplasm]
   Genes: WP_070069035.1 and WP_070069036.1

22. L-Lactate dehydrogenase (menaquinone), EC 1.1.2.3
   L-Lactate + Menaquinone 8 → Menaquinol 8 + Pyruvate  (cytosol)
   Genes: WP_070070073.1

23. Dimethyl sulfoxide reductase (Menaquinol 8) (periplasm)
   Menaquinol 8 [cytosol] + Dimethyl sulfoxide [periplasm] → Menaquinone 8 [cytosol] + Dimethyl sulfide [periplasm] + H2O [periplasm]

24. NADH dehydrogenase (menaquinone-8 & 0 protons)
   H+ + Menaquinone 8 + NADH → Menaquinol 8 + NAD+  (cytosol)
   Genes: WP_070068889.1 or WP_081409200.1

25. Trimethylamine N-oxide reductase (menaquinol 8) (periplasm)
   Menaquinol 8 [cytosol] + H+ [periplasm] + Trimethylamine N-oxide [periplasm] → Menaquinone 8 [cytosol] + H2O [periplasm] + Trimethylamine [periplasm]

26. NADH dehydrogenase (menaquinone-8 & 3 protons) (periplasm), EC 1.6.5.3
   4 H+ [cytosol] + Menaquinone 8 [cytosol] + NADH [cytosol] → Menaquinol 8 [cytosol] + NAD+ [cytosol] + 3 H+ [periplasm]
   Genes: WP_070069207.1 and WP_070069208.1 and WP_070069209.1 and WP_070069210.1 and WP_070069211.1 and WP_070069212.1 and WP_070069213.1 and WP_070069214.1 and WP_070069215.1 and WP_070069216.1 and WP_070069217.1 and WP_070069218.1 and WP_070069219.1

27. NADPH Quinone Reductase (Menaquinone-8)
   H+ + Menaquinone 8 + NADPH → Menaquinol 8 + NADP+  (cytosol)
   Genes: WP_081409200.1

28. NADH dehydrogenase (demethylmenaquinone-8 & 3 protons) (periplasm), EC 1.6.5.3
   2-Demethylmenaquinone 8 [cytosol] + 4 H+ [cytosol] + NADH [cytosol] → 2-Demethylmenaquinol 8 [cytosol] + NAD+ [cytosol] + 3 H+ [periplasm]
   Genes: WP_070069207.1 and WP_070069208.1 and WP_070069209.1 and WP_070069210.1 and WP_070069211.1 and WP_070069212.1 and WP_070069213.1 and WP_070069214.1 and WP_070069215.1 and WP_070069216.1 and WP_070069217.1 and WP_070069218.1 and WP_070069219.1

29. Tetrathionate Dehydrogenase Demethylmenaquinol 8 periplasm
   2-Demethylmenaquinol 8 [cytosol] + Tetrathionate [periplasm] → 2-Demethylmenaquinone 8 [cytosol] + 2 H+ [periplasm] + 2 Thiosulfate [periplasm]

30. NADH dehydrogenase (demethylmenaquinone-8 & 0 protons)
   2-Demethylmenaquinone 8 + H+ + NADH → 2-Demethylmenaquinol 8 + NAD+  (cytosol)
   Genes: WP_070068889.1

Genes: WP_000424060.1, WP_070069346.1, WP_070069348.1, WP_070069349.1, WP_070069350.1, WP_070069351.1, WP_070069352.1, WP_070069353.1, WP_070069035.1, WP_070069036.1, WP_070070325.1, WP_070070326.1, WP_070069139.1, WP_070069140.1, WP_070069141.1, WP_070069142.1, WP_070068512.1, WP_070070182.1, WP_070070072.1, WP_070070073.1, WP_070068889.1, WP_081409200.1, WP_070069207.1, WP_070069208.1, WP_070069209.1, WP_070069210.1, WP_070069211.1, WP_070069212.1, WP_070069213.1, WP_070069214.1, WP_070069215.1, WP_070069216.1, WP_070069217.1, WP_070069218.1, WP_070069219.1, WP_070070383.1, WP_070068851.1, WP_070071021.1, WP_070071023.1, WP_070069499.1, WP_070068743.1, WP_070068744.1, WP_070068771.1, WP_070068772.1, WP_070068432.1, WP_070069531.1, WP_070070755.1, WP_070068349.1

Subsystem: Oxidative Phosphorylation